phaeogem Pelvetia canaliculata: pyridoxal 5'-phosphate salvage II (plants)
Organism: Pelvetia canaliculata
9 reactions and 18 genes.

1. pyridoxal-5'-phosphate phosphohydrolase
   pyridoxal 5'-phosphate + H2O → pyridoxal + phosphate  (cytosol)
   Genes: (predicted_F_serratus_M_contig91_20505_1_vs_P-canaliculata_contig5999) or (predicted_A_nodosum_M_contig396_26_1_vs_P-canaliculata_contig5999) or (predicted_S_polyschides_M_contig2915_9773_1_vs_P-canaliculata_contig5999)

2. Pyridoxine:NADP+ 4-oxidoreductase
   NADP+ + pyridoxine ⇌ H+ + NADPH + pyridoxal  (cytosol)
   Genes: (P_canaliculata_contig15033_6339_1) or (P_canaliculata_contig16669_8144_1)

3. ATP:pyridoxal 5'-phosphotransferase
   pyridoxal + ATP → pyridoxal 5'-phosphate + H+ + ADP  (cytosol)
   Genes: P_canaliculata_contig15918_7330_1

4. Pyridoxamine-5'-phosphate:oxygen oxidoreductase (deaminating)
   dioxygen + H2O + pyridoxamine 5'-phosphate → pyridoxal 5'-phosphate + ammonium + hydrogen peroxide  (cytosol)
   Genes: (P_canaliculata_contig15969_7392_1) or (P_canaliculata_contig119413_2495_1 and P_canaliculata_contig19_9581_1) or (P_canaliculata_contig4812_17400_1) or (P_canaliculata_contig12109_2750_1) or (P_canaliculata_contig9334_23344_1) or (P_canaliculata_contig13298_4244_1) or (P_canaliculata_contig45_16822_1) or (P_canaliculata_contig4812_17400_1 and P_canaliculata_contig13298_4244_1) or (P_canaliculata_contig45_16822_1 and P_canaliculata_contig15969_7392_1) or (P_canaliculata_contig119413_2495_1 and P_canaliculata_contig9334_23344_1 and P_canaliculata_contig19_9581_1) or (P_canaliculata_contig50077_17726_1 and P_canaliculata_contig55509_18532_1) or (P_canaliculata_contig58_18887_1) or (P_canaliculata_contig1948_9769_1)

5. ATP:pyridoxal 5'-phosphotransferase
   ATP + pyridoxine → H+ + ADP + pyridoxine 5'-phosphate  (cytosol)
   Genes: P_canaliculata_contig15918_7330_1

6. Pyridoxine 5-phosphate:oxygen oxidoreductase (deaminating)
   dioxygen + pyridoxine 5'-phosphate → hydrogen peroxide + pyridoxal 5'-phosphate  (cytosol)
   Genes: (P_canaliculata_contig58_18887_1) or (P_canaliculata_contig15969_7392_1) or (P_canaliculata_contig12109_2750_1) or (P_canaliculata_contig9334_23344_1) or (P_canaliculata_contig4812_17400_1) or (P_canaliculata_contig13298_4244_1) or (P_canaliculata_contig119413_2495_1 and P_canaliculata_contig19_9581_1) or (P_canaliculata_contig45_16822_1) or (P_canaliculata_contig4812_17400_1 and P_canaliculata_contig13298_4244_1) or (P_canaliculata_contig45_16822_1 and P_canaliculata_contig15969_7392_1) or (P_canaliculata_contig119413_2495_1 and P_canaliculata_contig9334_23344_1 and P_canaliculata_contig19_9581_1) or (P_canaliculata_contig50077_17726_1 and P_canaliculata_contig55509_18532_1) or (P_canaliculata_contig1948_9769_1)

7. pyridoxine-5'-phosphate phosphohydrolase
   pyridoxine 5'-phosphate + H2O → pyridoxine + phosphate  (cytosol)
   Genes: (predicted_F_serratus_M_contig91_20505_1_vs_P-canaliculata_contig5999) or (predicted_A_nodosum_M_contig396_26_1_vs_P-canaliculata_contig5999) or (predicted_S_polyschides_M_contig2915_9773_1_vs_P-canaliculata_contig5999)

8. ATP:pyridoxal 5'-phosphotransferase
   ATP + pyridoxamine → H+ + ADP + pyridoxamine 5'-phosphate  (cytosol)
   Genes: P_canaliculata_contig15918_7330_1

9. pyridoxamine-5'-phosphate phosphohydrolase
   pyridoxamine 5'-phosphate + H2O → pyridoxamine + phosphate  (cytosol)
   Genes: (predicted_F_serratus_M_contig91_20505_1_vs_P-canaliculata_contig5999) or (predicted_A_nodosum_M_contig396_26_1_vs_P-canaliculata_contig5999) or (predicted_S_polyschides_M_contig2915_9773_1_vs_P-canaliculata_contig5999)